Organism: Erigeron canadensis
Source: MapMan bin assignment (PLAZA 5.0)

Genes assigned to this bin (15):
ECA233G5674, ECA233G4476, ECA246G3135, ECA238G3677, ECA232G3172, ECA238G3862, ECA248G1408, ECA234G4675, ECA238G1193, ECA236G3599, ECA248G0315, ECA238G3262, ECA232G0681, ECA236G1030, ECA233G0918

MapMan bin: Protein homeostasis > ubiquitin-proteasome system > ubiquitin-fold protein conjugation > ubiquitin conjugation (ubiquitylation) > ubiquitin-ligase E3 activities > U-Box E3 ligase activities > group-III ligase
Identifier: 19.2.2.1.4.2.2
Parent bin: Protein homeostasis > ubiquitin-proteasome system > ubiquitin-fold protein conjugation > ubiquitin conjugation (ubiquitylation) > ubiquitin-ligase E3 activities > U-Box E3 ligase activities
